Organism: Streptomyces tateyamensis. Proteins placed by automatic annotation (unreviewed entries).

Sub-pathway: L-seryl-tRNA(Sec) from L-serine and tRNA(Sec)
Step 1 of 1: serine--tRNA ligase (EC 6.1.1.11). Genes: serS (C7C46_12645, A0A2V4N8N8)
  tRNA(Ser) + L-serine + ATP = L-seryl-tRNA(Ser) + AMP + diphosphate + H(+) [RHEA:12292]
  tRNA(Sec) + L-serine + ATP = L-seryl-tRNA(Sec) + AMP + diphosphate + H(+) [RHEA:42580]
Step 1 of 1: serine--tRNA ligase (EC 6.1.1.11). Genes: serS (C7C46_23140, A0A2V4NLJ4)
  tRNA(Sec) + L-serine + ATP = L-seryl-tRNA(Sec) + AMP + diphosphate + H(+) [RHEA:42580]
  tRNA(Ser) + L-serine + ATP = L-seryl-tRNA(Ser) + AMP + diphosphate + H(+) [RHEA:12292]

Pathway: selenocysteinyl-tRNA(Sec) biosynthesis (aminoacyl-trna biosynthesis) in Streptomyces tateyamensis.
